Organism: Oryza sativa Kitaake
Source: MapMan bin assignment (PLAZA 5.0)

Genes assigned to this bin (1):
- OsKitaake02g229500

MapMan bin: Solute transport > carrier-mediated transport > phosphate transporter (PHT2)
Identifier: 24.2.17
Parent bin: Solute transport > carrier-mediated transport
